One subsystem of EMBL GEMs Bradyrhizobium erythrophlei GAS242, a genome-scale metabolic model of Bradyrhizobium erythrophlei GAS242: 10 reactions and 24 genes.
The model file names no subsystems; reactions are grouped by the subsystem or pathway that their identifiers have in BiGG, VMH, KEGG or MetaCyc, so a group may be only a fragment of its pathway.

reaction | equation | compartment | EC | gene rule | PMID
Alanyl aminopeptidase (cys-gly) | Cys-Gly + H2O => L-Cysteine + Glycine | cytosol | 3.4.13.18 | WP_079565079.1 or WP_079569030.1 | -
Cysteine Desulfhydrase | L-Cysteine + H2O => Hydrogen sulfide + Ammonium + Pyruvate | cytosol | 4.4.1.8 | WP_079565207.1 or WP_079566757.1 or WP_079569379.1 | -
Cysteine synthase | O-Acetyl-L-serine + Hydrogen sulfide => Acetate + L-Cysteine + H+ | cytosol | 2.5.1.65 | WP_079569387.1 or WP_079569734.1 or WP_079570066.1 | -
Sulfate adenyltransferase | ATP + GTP + H2O + Sulfate => Adenosine 5'-phosphosulfate + GDP + Phosphate + Diphosphate | cytosol | 2.7.7.4 | WP_079571024.1 or (WP_079565386.1 and WP_079572962.1) or (WP_079568985.1 and WP_079572962.1) | -
Adenylyl-sulfate kinase | Adenosine 5'-phosphosulfate + ATP => ADP + H+ + 3'-Phosphoadenylyl sulfate | cytosol | 2.7.1.25 | WP_079566169.1 | -
Phosphoadenylyl-sulfate reductase (thioredoxin) | 3'-Phosphoadenylyl sulfate + Reduced thioredoxin => 2 H+ + Adenosine 3',5'-bisphosphate + Sulfite + Oxidized thioredoxin | cytosol | 1.8.4.8 | WP_079565030.1 or WP_079565729.1 | -
3',5'-bisphosphate nucleotidase | H2O + Adenosine 3',5'-bisphosphate => AMP + Phosphate | cytosol | 3.1.3.7 | WP_079564645.1 or WP_079573479.1 or WP_079574083.1 | -
Phosphoadenylyl-sulfate reductase (glutaredoxin) | Glutaredoxin (reduced) + 3'-Phosphoadenylyl sulfate => Glutaredoxin (oxidized) + 2 H+ + Adenosine 3',5'-bisphosphate + Sulfite | cytosol | 1.8.4.8 | WP_079565518.1 or WP_079571547.1 | -
Serine O-acetyltransferase | Acetyl-CoA + L-Serine <=> O-Acetyl-L-serine + CoA | cytosol | 2.3.1.30 | WP_079568356.1 or WP_079569187.1 or WP_079571298.1 | -
O-acetyl-L-serine sulfhydrylase | O-Acetyl-L-serine + Thiosulfate => Acetate + S-Sulfo-L-cysteine | cytosol | 2.5.1.47 | WP_079564627.1 | -

Genes: WP_079566169.1, WP_079565079.1, WP_079569030.1, WP_079564645.1, WP_079573479.1, WP_079574083.1, WP_079565207.1, WP_079566757.1, WP_079569379.1, WP_079569387.1, WP_079569734.1, WP_079570066.1, WP_079565030.1, WP_079565729.1, WP_079565518.1, WP_079571547.1, WP_079571024.1, WP_079565386.1, WP_079572962.1, WP_079568985.1, WP_079568356.1, WP_079569187.1, WP_079571298.1, WP_079564627.1

Subsystem: Cysteine Metabolism